Carbohydrate metabolism > trehalose metabolism > trehalose-6-phosphate phosphatase
Beta vulgaris subsp. vulgaris, MapMan bin assignment (MapMan store resource 534)

Identifier: 3.3.2
Parent bin: Carbohydrate metabolism > trehalose metabolism

Genes assigned to this bin (6):
bv1_003280_tjda bv1_009450_urui bv3_052380_jmtt bv3_067590_npqs bv5_097910_ocer bv6_135330_ctua
